Valine, leucine and isoleucine biosynthesis - Campylobacter molothri
KEGG pathway cmol00290
Organism: Campylobacter molothri (Prokaryotes > Bacteria > Campylobacterota > Campylobacter)
The steps and any description are KEGG's general ones. This genome's genes are matched to them by orthology.
Only part of this genome's gene assignments is listed here.
Class: Metabolism > Amino acid metabolism

[Reactions]
* 3-Methyl-2-oxobutanoic acid + Acetyl-CoA => alpha-Isopropylmalate. alpha-Isopropylmalate + CoA <=> Acetyl-CoA + 3-Methyl-2-oxobutanoic acid + H2O (R01213, EC 2.3.3.13). Catalysed by 2-isopropylmalate synthase: CMOL_0910.
